Steroid biosynthesis in Gasterosteus aculeatus aculeatus

Class: Lipid metabolism. Proteins placed by automatic annotation (unreviewed entries).

Member: unspecific monooxygenase (EC 1.14.14.1). Genes: ENSGACG00000002550.2 (G3NDF2)
  an organic molecule + reduced [NADPH--hemoprotein reductase] + O2 = an alcohol + oxidized [NADPH--hemoprotein reductase] + H2O + H(+) [RHEA:17149]
